CRISPR-Cas system in Paroceanicella profunda D4M1

Genome GCF_005887635.2 (Alphaproteobacteria); 1 of 46 orthologous groups present.

- Csa3, CRISPR-associated protein Csa3, CARF domain (COG3415): FDP22_RS23435 (WP_239032052.1, 459 aa)
Not found in this genome: Cas3 (COG1203), Csm5 (COG1332), Cmr4 (COG1336), Csm3 (COG1337), Cas2 (COG1343), Cas10 (COG1353), Cmr1 (COG1367), Csm2 (COG1421), Cas4 (COG1468), Csx1 (COG1517), Cas1 (COG1518), Csm4 (COG1567), Cas6 (COG1583), Cmr6 (COG1604), Cas5 (COG1688), Cmr3 (COG1769), Cas7 (COG1857), Cas3 (COG2254), Cmr5 (COG3337), Cas9 (COG3513), Cas7 (COG3649), Csm6 (COG4006), Cas4 (COG4343), Cas6a (COG5551), Cas10d (COG5930), Cas12a (COG5931), Cas3f (COG5932), Cas5f (COG5933), Cas6e (COG5934), Cas6f (COG5935), Cas7f (COG5936), Cas8a4 (COG5937), Cas8b1 (COG5938), Cas8b2 (COG5939), Cas8b3 (COG5940), Cas8c (COG5941), Cas8e (COG5942), Cas8f (COG5943), Cas8g1 (COG5944), Csb1gr7 (COG5945), Csb5gr5 (COG5946), Csc1gr5 (COG5947), Csc2gr7 (COG5948), Cse2gr11 (COG5949), Csx10gr5 (COG5950)
